Organism: Davidia involucrata
Source: MapMan bin assignment (PLAZA 5.0)

Genes assigned to this bin (13):
Dinv37878, Dinv02185, Dinv43440, Dinv04022, Dinv22175, Dinv36256, Dinv06447, Dinv25584, Dinv12351, Dinv18067, Dinv42365, Dinv31776, Dinv09351

MapMan bin: RNA biosynthesis > transcriptional regulation > NF-Y transcription factor complex > component NF-YA
Identifier: 15.5.49.1
Parent bin: RNA biosynthesis > transcriptional regulation > NF-Y transcription factor complex
